Thiamine biosynthesis in Acinetobacter baumannii ATCC 17978-VU

Genome GCF_001593425.2 (Gammaproteobacteria); 7 of 11 orthologous groups present.

- ThiC, 4-amino-2-methyl-5-hydroxymethylpyrimidine (HMP) synthase ThiC (COG0422; EC 4.1.99.17): AUO97_RS08700 (WP_001072861.1, 625 aa)
- ThiD, Hydroxymethylpyrimidine/phosphomethylpyrimidine kinase (COG0351; EC 2.7.1.49;EC 2.7.4.7): AUO97_RS11310 (WP_001247947.1, 255 aa)
- ThiS, Sulfur carrier protein ThiS (COG2104): AUO97_RS00225 (WP_001167820.1, 65 aa)
- ThiE, Thiamine monophosphate synthase (COG0352; EC 2.5.1.3): AUO97_RS00345 (WP_001125745.1, 299 aa), AUO97_RS01215 (WP_001214807.1, 203 aa)
- ThiG, Thiazole synthase ThiGH, ThiG subunit (COG2022; EC 2.8.1.10): AUO97_RS00230 (WP_001154366.1, 261 aa)
- ThiL, Thiamine monophosphate kinase (COG0611; EC 2.7.4.16): AUO97_RS07775 (WP_000807401.1, 305 aa)
- ThiM, Hydroxyethylthiazole kinase (COG2145; EC 2.7.1.50): AUO97_RS18600 (WP_000204871.1, 275 aa)
Not found in this genome: ThiI (COG0301), ThiH (COG1060), ThiN (COG1564), ThiR (COG1992)
